Pathway: Folate biosynthesis - Yersinia rochesterensis
KEGG pathway ykr00790
Organism: Yersinia rochesterensis (Prokaryotes > Bacteria > Enterobacteria > Yersinia)
Projected from a reference pathway through KEGG orthologs, so not all of it need apply to this organism.
Class: Metabolism > Metabolism of cofactors and vitamins

## Tetrahydrofolate biosynthesis, GTP => THF (module M00126, complete in this genome)
Step 1: GTP => Formamidopyrimidine nucleoside triphosphate. GTP + H2O <=> Formamidopyrimidine nucleoside triphosphate (R00428, EC 3.5.4.16). Catalysed by GTP cyclohydrolase IA: folE (CH54_1028).
Step 2: Formamidopyrimidine nucleoside triphosphate => 2,5-Diaminopyrimidine nucleoside triphosphate. Formamidopyrimidine nucleoside triphosphate + H2O <=> 2,5-Diaminopyrimidine nucleoside triphosphate + Formate (R05046, EC 3.5.4.16). Catalysed by GTP cyclohydrolase IA: folE.
Step 3: 2,5-Diaminopyrimidine nucleoside triphosphate <=> 2,5-Diamino-6-(5'-triphosphoryl-3',4'-trihydroxy-2'-oxopentyl)-amino-4-oxopyrimidine (R05048, EC 3.5.4.16). Catalysed by GTP cyclohydrolase IA: folE.
Step 4: 2,5-Diamino-6-(5'-triphosphoryl-3',4'-trihydroxy-2'-oxopentyl)-amino-4-oxopyrimidine => 7,8-Dihydroneopterin 3'-triphosphate. 7,8-Dihydroneopterin 3'-triphosphate + H2O <=> 2,5-Diamino-6-(5'-triphosphoryl-3',4'-trihydroxy-2'-oxopentyl)-amino-4-oxopyrimidine (R04639, EC 3.5.4.16). Catalysed by GTP cyclohydrolase IA: folE.
Step 5: 7,8-Dihydroneopterin 3'-triphosphate => Dihydroneopterin phosphate. 7,8-Dihydroneopterin 3'-triphosphate + H2O <=> Dihydroneopterin phosphate + Diphosphate (R04638, EC 3.6.1.67). Catalysed by dihydroneopterin triphosphate diphosphatase: CH54_625.
Step 6: Dihydroneopterin phosphate => 7,8-Dihydroneopterin. Reaction R04621. No gene is listed for this step.
- Alternative to steps 5-6: 7,8-Dihydroneopterin 3'-triphosphate => 7,8-Dihydroneopterin. 7,8-Dihydroneopterin 3'-triphosphate + 3 H2O <=> 7,8-Dihydroneopterin + 3 Orthophosphate (R04620, EC 3.1.3.1). Catalysed by alkaline phosphatase: CH54_388.
Step 7: 7,8-Dihydroneopterin => 6-(Hydroxymethyl)-7,8-dihydropterin. 7,8-Dihydroneopterin <=> Glycolaldehyde + 6-(Hydroxymethyl)-7,8-dihydropterin (R03504, EC 4.1.2.25). Catalysed by 7,8-dihydroneopterin aldolase/epimerase/oxygenase: folB (CH54_3108).
Step 8: 6-(Hydroxymethyl)-7,8-dihydropterin => 6-Hydroxymethyl-7,8-dihydropterin diphosphate. ATP + 6-(Hydroxymethyl)-7,8-dihydropterin <=> AMP + 6-Hydroxymethyl-7,8-dihydropterin diphosphate (R03503, EC 2.7.6.3). Catalysed by 2-amino-4-hydroxy-6-hydroxymethyldihydropteridine diphosphokinase: folK (CH54_1731).
Step 9: From the product of step 7: 6-(Hydroxymethyl)-7,8-dihydropterin => Dihydropteroate. 6-(Hydroxymethyl)-7,8-dihydropterin + 4-Aminobenzoate <=> Dihydropteroate + H2O (R03066, EC 2.5.1.15). Catalysed by dihydropteroate synthase: folP (CH54_1985).
Step 10: From the product of step 8: 6-Hydroxymethyl-7,8-dihydropterin diphosphate => Dihydropteroate. 6-Hydroxymethyl-7,8-dihydropterin diphosphate + 4-Aminobenzoate <=> Diphosphate + Dihydropteroate (R03067, EC 2.5.1.15). Catalysed by dihydropteroate synthase: folP.
Step 11: Dihydropteroate => Dihydrofolate. ATP + Dihydropteroate + L-Glutamate <=> ADP + Orthophosphate + Dihydrofolate (R02237, EC 6.3.2.12, 6.3.2.17). Catalysed by dihydrofolate synthase / folylpolyglutamate synthase: folC (CH54_3895).
Step 12: Dihydrofolate <=> Tetrahydrofolate. Tetrahydrofolate + NAD+ <=> Dihydrofolate + NADH + H+ (R00936, EC 1.5.1.3). Catalysed by dihydrofolate reductase: CH54_1822. Alternatively: Tetrahydrofolate + NADP+ <=> Dihydrofolate + NADPH + H+ (R00939, EC 1.5.1.3). Catalysed by dihydrofolate reductase: CH54_1822.

## PreQ1 biosynthesis, GTP => 7-Aminomethyl-7-deazaguanine (module M00988, complete in this genome)
Step 1: GTP => Formamidopyrimidine nucleoside triphosphate. Reaction R00428 (folE), as in step 1 of module M00126.
Step 2: Formamidopyrimidine nucleoside triphosphate => 2,5-Diaminopyrimidine nucleoside triphosphate. Reaction R05046 (folE), as in step 2 of module M00126.
Step 3: 2,5-Diaminopyrimidine nucleoside triphosphate => 2,5-Diamino-6-(5'-triphosphoryl-3',4'-trihydroxy-2'-oxopentyl)-amino-4-oxopyrimidine. Reaction R05048 (folE), as in step 3 of module M00126.
Step 4: 2,5-Diamino-6-(5'-triphosphoryl-3',4'-trihydroxy-2'-oxopentyl)-amino-4-oxopyrimidine => 7,8-Dihydroneopterin 3'-triphosphate. Reaction R04639 (folE), as in step 4 of module M00126.
Step 5: 7,8-Dihydroneopterin 3'-triphosphate => 6-Carboxy-5,6,7,8-tetrahydropterin. 7,8-Dihydroneopterin 3'-triphosphate + H2O <=> 6-Carboxy-5,6,7,8-tetrahydropterin + Acetaldehyde + Triphosphate (R09959, EC 4.1.2.50). Catalysed by 6-pyruvoyltetrahydropterin/6-carboxytetrahydropterin synthase: queD (CH54_1700).
Step 6: 6-Carboxy-5,6,7,8-tetrahydropterin => 7-Carboxy-7-carbaguanine. 6-Carboxy-5,6,7,8-tetrahydropterin <=> 7-Carboxy-7-carbaguanine + Ammonia (R10002, EC 4.3.99.3). Catalysed by 7-carboxy-7-deazaguanine synthase: CH54_1701.
Step 7: 7-Carboxy-7-carbaguanine => 7-Cyano-7-carbaguanine. 2 ATP + Ammonia + 7-Carboxy-7-carbaguanine <=> 2 AMP + 2 Diphosphate + 7-Cyano-7-carbaguanine (R09978, EC 6.3.4.20). Catalysed by 7-cyano-7-deazaguanine synthase: queC (CH54_3694).
Step 8: 7-Cyano-7-carbaguanine => 7-Aminomethyl-7-carbaguanine. 7-Aminomethyl-7-carbaguanine + 2 NADP+ <=> 7-Cyano-7-carbaguanine + 2 NADPH + 2 H+ (R07605, EC 1.7.1.13). Catalysed by 7-cyano-7-deazaguanine reductase: queF (CH54_3511).

## Molybdenum cofactor biosynthesis, GTP => molybdenum cofactor (module M00880, complete in this genome)
Step 1: GTP => (8S)-3',8-Cyclo-7,8-dihydroguanosine 5'-triphosphate. GTP + S-Adenosyl-L-methionine + Reduced acceptor <=> (8S)-3',8-Cyclo-7,8-dihydroguanosine 5'-triphosphate + 5'-Deoxyadenosine + L-Methionine + Acceptor (R09394, EC 4.1.99.22). Catalysed by GTP 3',8-cyclase: moaA (CH54_1099).
Step 2: (8S)-3',8-Cyclo-7,8-dihydroguanosine 5'-triphosphate => Precursor Z. (8S)-3',8-Cyclo-7,8-dihydroguanosine 5'-triphosphate + H2O <=> Precursor Z + Diphosphate (R11372, EC 4.6.1.17). Catalysed by cyclic pyranopterin monophosphate synthase: moaC (CH54_1098).
Step 3: Precursor Z => Molybdopterin. Precursor Z + 2 Thiocarboxy-[sulfur-carrier protein] <=> Molybdopterin + 2 Sulfur-carrier protein (R09395, EC 2.8.1.12). Catalysed by molybdopterin synthase catalytic subunit: CH54_1096.
Step 4: Molybdopterin => Adenylated molybdopterin. ATP + Molybdopterin <=> Diphosphate + Adenylated molybdopterin (R09726, EC 2.7.7.75). Catalysed by molybdopterin adenylyltransferase: CH54_1843.
Step 5: Adenylated molybdopterin => Molybdoenzyme molybdenum cofactor. Adenylated molybdopterin + Molybdate <=> Molybdoenzyme molybdenum cofactor + AMP + H2O (R09735, EC 2.10.1.1). Catalysed by molybdopterin molybdotransferase: CH54_1040.

## Further reactions
- GTP => 2,5-Diamino-6-(5-phospho-D-ribosylamino)pyrimidin-4(3H)-one. GTP + 4 H2O <=> Formate + 2,5-Diamino-6-(5-phospho-D-ribosylamino)pyrimidin-4(3H)-one + 2 Orthophosphate (R00425, EC 3.5.4.25). Catalysed by GTP cyclohydrolase II: ribA (CH54_492).
- 7,8-Dihydroneopterin 3'-triphosphate => 6-Pyruvoyltetrahydropterin. 7,8-Dihydroneopterin 3'-triphosphate <=> 6-Pyruvoyltetrahydropterin + Triphosphate (R04286, EC 4.2.3.12). Catalysed by 6-pyruvoyltetrahydropterin/6-carboxytetrahydropterin synthase: queD.
- 7,8-Dihydroneopterin => 7,8-Dihydroxanthopterin. 7,8-Dihydroneopterin + Oxygen <=> 7,8-Dihydroxanthopterin + Formate + Glycolaldehyde (R11037, EC 1.13.11.81). Catalysed by 7,8-dihydroneopterin aldolase/epimerase/oxygenase: folB.
- 7,8-Dihydroneopterin <=> 7,8-Dihydromonapterin (R11073, EC 5.1.99.8). Catalysed by 7,8-dihydroneopterin aldolase/epimerase/oxygenase: folB.
- 4-(beta-D-Ribofuranosyl)aniline 5'-phosphate + 6-Hydroxymethyl-7,8-dihydropterin diphosphate => N-[(7,8-Dihydropterin-6-yl)methyl]-4-(beta-D-ribofuranosyl)aniline 5'-phosphate. 6-Hydroxymethyl-7,8-dihydropterin diphosphate + 4-(beta-D-Ribofuranosyl)aniline 5'-phosphate <=> N-[(7,8-Dihydropterin-6-yl)methyl]-4-(beta-D-ribofuranosyl)aniline 5'-phosphate + Diphosphate (R10339, EC 2.5.1.105). Catalysed by 7,8-dihydropterin-6-yl-methyl-4-(beta-D-ribofuranosyl)aminobenzene 5'-phosphate synthase: CH54_2590.
- Dihydrofolate <=> Folate. Dihydrofolate + NAD+ <=> Folate + NADH + H+ (R02235, EC 1.5.1.3). Catalysed by dihydrofolate reductase: CH54_1822.
- Folate => Tetrahydrofolate. Tetrahydrofolate + 2 NAD+ <=> Folate + 2 NADH + 2 H+ (R00937, EC 1.5.1.3). Catalysed by dihydrofolate reductase: CH54_1822.
- Tetrahydrofolate <=> THF-L-glutamate. ATP + Tetrahydrofolate + L-Glutamate <=> ADP + Orthophosphate + THF-L-glutamate (R00942, EC 6.3.2.17). Catalysed by dihydrofolate synthase / folylpolyglutamate synthase: folC.
- Folate => Tetrahydrofolate. Tetrahydrofolate + 2 NADP+ <=> Folate + 2 NADPH + 2 H+ (R00940, EC 1.5.1.3). Catalysed by dihydrofolate reductase: CH54_1822.
- Dihydrofolate <=> Folate. Dihydrofolate + NADP+ <=> Folate + NADPH + H+ (R02236, EC 1.5.1.3). Catalysed by dihydrofolate reductase: CH54_1822.
- 7,8-Dihydrobiopterin => Tetrahydrobiopterin. Tetrahydrobiopterin + NADP+ <=> 7,8-Dihydrobiopterin + NADPH + H+ (R11765, EC 1.5.1.3). Catalysed by dihydrofolate reductase: CH54_1822.
- Molybdoenzyme molybdenum cofactor => Guanylyl molybdenum cofactor. Molybdoenzyme molybdenum cofactor + GTP <=> Guanylyl molybdenum cofactor + Diphosphate (R11581, EC 2.7.7.77). Catalysed by molybdenum cofactor guanylyltransferase: mobA (CH54_2556).
- Chorismate => 4-Amino-4-deoxychorismate. Chorismate + L-Glutamine <=> 4-Amino-4-deoxychorismate + L-Glutamate (R01716, EC 2.6.1.85). Catalysed by para-aminobenzoate synthetase component II: CH54_2287; para-aminobenzoate synthetase component I: pabB (CH54_168).
- 4-Amino-4-deoxychorismate => 4-Aminobenzoate. 4-Amino-4-deoxychorismate <=> 4-Aminobenzoate + Pyruvate (R05553, EC 4.1.3.38). Catalysed by 4-amino-4-deoxychorismate lyase: pabC (CH54_81).
- THF-polyglutamate <=> THF-polyglutamate. ATP + THF-polyglutamate(n) + L-Glutamate <=> ADP + Orthophosphate + THF-polyglutamate(n+1) (R04241, EC 6.3.2.17). Catalysed by dihydrofolate synthase / folylpolyglutamate synthase: folC.

## Modules complete in this genome
- Tetrahydrofolate biosynthesis, GTP => THF (M00126)
- Molybdenum cofactor biosynthesis, GTP => molybdenum cofactor (M00880)
- PreQ1 biosynthesis, GTP => 7-Aminomethyl-7-deazaguanine (M00988)
